IMP biosynthesis via de novo pathway in Porphyromonas gingivalis W83

Class: Purine metabolism. Proteins placed by automatic annotation (unreviewed entries).

Sub-pathway: IMP from 5-formamido-1-(5-phospho-D-ribosyl)imidazole-4-carboxamide
Step 1 of 1: IMP cyclohydrolase (EC 3.5.4.10); phosphoribosylaminoimidazolecarboxamide formyltransferase (EC 2.1.2.3). Genes: purH (PG_1397, Q7MUT5)
  IMP + H2O = 5-formamido-1-(5-phospho-D-ribosyl)imidazole-4-carboxamide [RHEA:18445]
  (6R)-10-formyltetrahydrofolate + 5-amino-1-(5-phospho-beta-D-ribosyl)imidazole-4-carboxamide = 5-formamido-1-(5-phospho-D-ribosyl)imidazole-4-carboxamide + (6S)-5,6,7,8-tetrahydrofolate [RHEA:22192]

Sub-pathway: N(1)-(5-phospho-D-ribosyl)glycinamide from 5-phospho-alpha-D-ribose 1-diphosphate
Step 2 of 2: phosphoribosylamine--glycine ligase (EC 6.3.4.13). Genes: purD (PG_1360, Q7MUW7)
  5-phospho-beta-D-ribosylamine + glycine + ATP = N(1)-(5-phospho-beta-D-ribosyl)glycinamide + ADP + phosphate + H(+) [RHEA:17453]

Sub-pathway: N(2)-formyl-N(1)-(5-phospho-D-ribosyl)glycinamide from N(1)-(5-phospho-D-ribosyl)glycinamide (10-formyl THF route)
Step 1 of 1: phosphoribosylglycinamide formyltransferase 1 (EC 2.1.2.2). Genes: purN (PG_1766, Q7MU09)
  N(1)-(5-phospho-beta-D-ribosyl)glycinamide + (6R)-10-formyltetrahydrofolate = N(2)-formyl-N(1)-(5-phospho-beta-D-ribosyl)glycinamide + (6S)-5,6,7,8-tetrahydrofolate + H(+) [RHEA:15053]

Sub-pathway: 5-amino-1-(5-phospho-D-ribosyl)imidazole from N(2)-formyl-N(1)-(5-phospho-D-ribosyl)glycinamide
Step 1 of 2: phosphoribosylformylglycinamidine synthase (EC 6.3.5.3). Genes: purL (PG_0296, Q7MXB0)
  N(2)-formyl-N(1)-(5-phospho-beta-D-ribosyl)glycinamide + L-glutamine + ATP + H2O = 2-formamido-N(1)-(5-O-phospho-beta-D-ribosyl)acetamidine + L-glutamate + ADP + phosphate + H(+) [RHEA:17129]
Step 2 of 2: phosphoribosylformylglycinamidine cyclo-ligase (EC 6.3.3.1). Genes: PG_0075 (Q7MXT4)
  2-formamido-N(1)-(5-O-phospho-beta-D-ribosyl)acetamidine + ATP = 5-amino-1-(5-phospho-beta-D-ribosyl)imidazole + ADP + phosphate + H(+) [RHEA:23032]

Sub-pathway: 5-amino-1-(5-phospho-D-ribosyl)imidazole-4-carboxylate from 5-amino-1-(5-phospho-D-ribosyl)imidazole (N5-CAIR route)
Step 2 of 2: 5-(carboxyamino)imidazole ribonucleotide mutase (EC 5.4.99.18). Genes: purE (PG_0951, Q7MVT8)
  5-carboxyamino-1-(5-phospho-D-ribosyl)imidazole + H(+) = 5-amino-1-(5-phospho-D-ribosyl)imidazole-4-carboxylate [RHEA:13193]

Sub-pathway: 5-amino-1-(5-phospho-D-ribosyl)imidazole-4-carboxamide from 5-amino-1-(5-phospho-D-ribosyl)imidazole-4-carboxylate
Step 2 of 2: adenylosuccinate lyase (EC 4.3.2.2). Genes: purB (PG_1123, Q7MVE4)
  N(6)-(1,2-dicarboxyethyl)-AMP = fumarate + AMP [RHEA:16853]
  (2S)-2-[5-amino-1-(5-phospho-beta-D-ribosyl)imidazole-4-carboxamido]succinate = 5-amino-1-(5-phospho-beta-D-ribosyl)imidazole-4-carboxamide + fumarate [RHEA:23920]
